MapMan bin: Cell cycle organisation > mitosis and meiosis > meiotic recombination > meiotic double strand break processing > regulatory protein for RAD50 nuclear import (PHS1)
Species: Acer truncatum
Database: MapMan bin assignment (PLAZA 5.0)
Identifier: 13.3.5.3.2
Parent bin: Cell cycle organisation > mitosis and meiosis > meiotic recombination > meiotic double strand break processing

Genes assigned to this bin (2):
- Atru.chr11.2118
- Atru.chr11.2134
